Glycine cleavage system in Frankia sp.
Subsystem of Frankia_sp._Ccl3_SEED_model (yw595/SEED), a genome-scale metabolic model of Frankia sp.. It holds 3 reactions and 4 genes.

1. S-aminomethyldihydrolipoylprotein:(6S)-tetrahydrofolate (rxn06600), EC 2.1.2.10
   Tetrahydrofolate + S-Aminomethyldihydrolipoylprotein → NH3 + 5-10-Methylenetetrahydrofolate + Dihydrolipolprotein  (cytosol)
   Genes: peg.1449 and peg.3094

2. dihydrolipoylprotein:NAD+ oxidoreductase (rxn06493), EC 1.8.1.4
   NAD + Dihydrolipolprotein ⇌ NADH + H+ + Lipoylprotein  (cytosol)
   Genes: (peg.1449) or (peg.1449 and peg.4020) or (peg.685)

3. glycine:lipoylprotein oxidoreductase (decarboxylating and (rxn06377), EC 1.4.4.2
   Glycine + H+ + Lipoylprotein → CO2 + S-Aminomethyldihydrolipoylprotein  (cytosol)
   Genes: peg.4020